Organism: Paraburkholderia megapolitana. Proteins placed by automatic annotation (unreviewed entries).

Sub-pathway: (R)-lactate from methylglyoxal
Step 1 of 2: lactoylglutathione lyase (EC 4.4.1.5). Genes: SAMN05192543_103102 (A0A1I3I8B2)
  (R)-S-lactoylglutathione = methylglyoxal + glutathione [RHEA:19069]
Step 2 of 2: hydroxyacylglutathione hydrolase (EC 3.1.2.6). Genes: gloB (SAMN05192543_11444, A0A1I3VMS2)
  an S-(2-hydroxyacyl)glutathione + H2O = a 2-hydroxy carboxylate + glutathione + H(+) [RHEA:21864]

Pathway: methylglyoxal degradation (secondary metabolite metabolism) in Paraburkholderia megapolitana.
